# Glyoxylate and dicarboxylate metabolism - Natronosalvus rutilus
KEGG pathway sawl00630
Organism: Natronosalvus rutilus (Prokaryotes > Archaea > Methanobacteriota > Natronosalvus)
Derived from the reference map by orthology, which does not show that the pathway is active here.
Class: Metabolism > Carbohydrate metabolism

Propanoyl-CoA metabolism, propanoyl-CoA => succinyl-CoA (module M00741, complete in this genome):
1) Propanoyl-CoA => (S)-Methylmalonyl-CoA. ATP + Propanoyl-CoA + HCO3- <=> ADP + Orthophosphate + (S)-Methylmalonyl-CoA (R01859, EC 6.4.1.3). Catalysed by acetyl-CoA/propionyl-CoA/long-chain acyl-CoA carboxylase, biotin carboxylase, biotin carboxyl carrier protein: NGM29_14270; acetyl-CoA/propionyl-CoA carboxylase carboxyl transferase subunit: NGM29_14255; acetyl-CoA/propionyl-CoA carboxylase, PccX subunit: NGM29_14260.
2) (S)-Methylmalonyl-CoA => (R)-Methylmalonyl-CoA. (R)-Methylmalonyl-CoA <=> (S)-Methylmalonyl-CoA (R02765, EC 5.1.99.1). Catalysed by methylmalonyl-CoA/ethylmalonyl-CoA epimerase: NGM29_08980, mce (NGM29_13830), NGM29_18775, NGM29_18785, NGM29_18825.
3) (R)-Methylmalonyl-CoA <=> Succinyl-CoA (R00833, EC 5.4.99.2). Catalysed by methylmalonyl-CoA mutase, N-terminal domain: NGM29_13815, NGM29_17330; methylmalonyl-CoA mutase, C-terminal domain: NGM29_17845.

Methylaspartate cycle (module M00740, partly present):
1) Oxaloacetate + Acetyl-CoA <=> Citrate. Citrate + CoA <=> Acetyl-CoA + H2O + Oxaloacetate (R00351, EC 2.3.3.1). Catalysed by citrate synthase: NGM29_00505.
2) Citrate <=> cis-Aconitate. Citrate <=> cis-Aconitate + H2O (R01325, EC 4.2.1.3). Catalysed by aconitate hydratase: NGM29_02775, acnA (NGM29_14080), acnA (NGM29_19055).
3) cis-Aconitate <=> Isocitrate. Isocitrate <=> cis-Aconitate + H2O (R01900, EC 4.2.1.3). Catalysed by aconitate hydratase: NGM29_02775, acnA.
4) Isocitrate => Oxalosuccinate. Isocitrate + NADP+ <=> Oxalosuccinate + NADPH + H+ (R01899, EC 1.1.1.42). Catalysed by isocitrate dehydrogenase: icd (NGM29_04285).
5) Oxalosuccinate => 2-Oxoglutarate. Oxalosuccinate <=> 2-Oxoglutarate + CO2 (R00268, EC 1.1.1.42). Catalysed by isocitrate dehydrogenase: icd.
6) 2-Oxoglutarate => L-Glutamate. L-Glutamate + NADP+ + H2O <=> 2-Oxoglutarate + Ammonia + NADPH + H+ (R00248, EC 1.4.1.3). Catalysed by glutamate dehydrogenase (NAD(P)+): NGM29_17385, NGM29_17395.
7) L-Glutamate => L-threo-3-Methylaspartate. L-threo-3-Methylaspartate <=> L-Glutamate (R00262, EC 5.4.99.1). Catalysed by methylaspartate mutase sigma subunit: glmS (NGM29_08790); methylaspartate mutase epsilon subunit: NGM29_08785.
8) L-threo-3-Methylaspartate => Mesaconate. L-threo-3-Methylaspartate <=> Mesaconate + Ammonia (R03696, EC 4.3.1.2). Catalysed by methylaspartate ammonia-lyase: NGM29_08780.
9) Mesaconate => 2-Methylfumaryl-CoA. Succinyl-CoA + Mesaconate <=> Succinate + 2-Methylfumaryl-CoA (R10904, EC 2.8.3.26). Catalysed by succinyl-CoA:mesaconate CoA transferase: NGM29_08795.
10) 2-Methylfumaryl-CoA => L-erythro-3-Methylmalyl-CoA. L-erythro-3-Methylmalyl-CoA <=> 2-Methylfumaryl-CoA + H2O (R05076, EC 4.2.1.148). Catalysed by 2-methylfumaryl-CoA hydratase: NGM29_08775.
11) L-erythro-3-Methylmalyl-CoA => Glyoxylate. Propanoyl-CoA + Glyoxylate <=> L-erythro-3-Methylmalyl-CoA (R00934, EC 4.1.3.24). Catalysed by beta-methylmalyl-CoA/(S)-malyl-CoA lyase: NGM29_08770.
12) Glyoxylate + Acetyl-CoA <=> L-Malyl-CoA. Reaction R00473. No gene is listed for this step.
13) L-Malyl-CoA => (S)-Malate. Reaction R10612. No gene is listed for this step.
14) (S)-Malate <=> Oxaloacetate. (S)-Malate + NAD+ <=> Oxaloacetate + NADH + H+ (R00342, EC 1.1.1.37). Catalysed by malate dehydrogenase: mdh (NGM29_05070).

Further reactions:
* Acetyl-CoA => Acetoacetyl-CoA. 2 Acetyl-CoA <=> CoA + Acetoacetyl-CoA (R00238, EC 2.3.1.9). Catalysed by acetyl-CoA C-acetyltransferase: NGM29_09035, NGM29_09045, NGM29_09450, NGM29_12425.
* (R)-3-Hydroxybutanoyl-CoA => Crotonoyl-CoA. (R)-3-Hydroxybutanoyl-CoA <=> Crotonoyl-CoA + H2O (R03027, EC 4.2.1.55). Catalysed by 3-hydroxybutyryl-CoA dehydratase: NGM29_09470.
* (2S)-Ethylmalonyl-CoA <=> (2R)-Ethylmalonyl-CoA (R09979, EC 5.1.99.1). Catalysed by methylmalonyl-CoA/ethylmalonyl-CoA epimerase: NGM29_08980, mce, NGM29_18775, NGM29_18785, NGM29_18825.
* 2-Phosphoglycolate => Glycolate. 2-Phosphoglycolate + H2O <=> Glycolate + Orthophosphate (R01334, EC 3.1.3.18). Catalysed by phosphoglycolate phosphatase: NGM29_12540, NGM29_15385, NGM29_15795; phosphoglycolate phosphatase: NGM29_09920.
* Glyoxylate + L-Glutamate => 2-Oxoglutarate + Glycine. Glycine + 2-Oxoglutarate <=> Glyoxylate + L-Glutamate (R00372, EC 2.6.1.44). Catalysed by alanine-glyoxylate transaminase / serine-glyoxylate transaminase / serine-pyruvate transaminase: NGM29_14560.
* Glyoxylate => Glycine. L-Alanine + Glyoxylate <=> Pyruvate + Glycine (R00369, EC 2.6.1.44). Catalysed by alanine-glyoxylate transaminase / serine-glyoxylate transaminase / serine-pyruvate transaminase: NGM29_14560.
* Glycine => L-Serine. 5,10-Methylenetetrahydrofolate + Glycine + H2O <=> Tetrahydrofolate + L-Serine (R00945, EC 2.1.2.1). Catalysed by glycine hydroxymethyltransferase: NGM29_13070.
* L-Serine + Glyoxylate <=> Hydroxypyruvate + Glycine (R00588, EC 2.6.1.45). Catalysed by alanine-glyoxylate transaminase / serine-glyoxylate transaminase / serine-pyruvate transaminase: NGM29_14560.
* Glycine => Ammonia. Glycine + Tetrahydrofolate + NAD+ <=> 5,10-Methylenetetrahydrofolate + Ammonia + CO2 + NADH + H+ (R01221, EC 1.4.1.27). Catalysed by glycine cleavage system P protein (glycine dehydrogenase) subunit 1: gcvPA (NGM29_11110); glycine cleavage system P protein (glycine dehydrogenase) subunit 2: gcvPB (NGM29_11115); dihydrolipoyl dehydrogenase: lpdA (NGM29_03020), lpdA (NGM29_18885); glycine cleavage system T protein (aminomethyltransferase): NGM29_02125, gcvT (NGM29_11075); glycine cleavage system H protein: gcvH (NGM29_11070).
* Formate <=> CO2. Formate + NAD+ <=> H+ + CO2 + NADH (R00519, EC 1.17.1.9). Catalysed by formate dehydrogenase major subunit: fdhF (NGM29_09390).
* D-Ribulose 1,5-bisphosphate => D-Ribulose 1-phosphate. D-Ribulose 1,5-bisphosphate + H2O <=> D-Ribulose 1-phosphate + Orthophosphate (R13090, EC 3.1.3.109). Catalysed by ribulose-1,5-bisphosphate 5-phosphatase: NGM29_12510.
* D-Ribulose 1-phosphate <=> Glycerone phosphate + Glycolaldehyde (R12696, EC 4.1.2.-). Catalysed by ribulose 1-phosphate aldolase: NGM29_12505.
* L-Glutamate => L-Glutamine. ATP + L-Glutamate + Ammonia <=> ADP + Orthophosphate + L-Glutamine (R00253, EC 6.3.1.2). Catalysed by glutamine synthetase: glnA (NGM29_04405).
* L-Glutamine + 2-Oxoglutarate => L-Glutamate. 2 L-Glutamate + 2 Oxidized ferredoxin <=> L-Glutamine + 2-Oxoglutarate + 2 Reduced ferredoxin + 2 H+ (R00021, EC 1.4.7.1). Catalysed by glutamate synthase (ferredoxin): gltB (NGM29_09860).
* D-Glycerate => 2-Phospho-D-glycerate. D-Glycerate + ATP <=> 2-Phospho-D-glycerate + ADP (R08572, EC 2.7.1.165). Catalysed by glycerate 2-kinase: NGM29_15050.
* Acetate => Acetyl-CoA. ATP + Acetate + CoA <=> AMP + Diphosphate + Acetyl-CoA (R00235, EC 6.2.1.1). Catalysed by acetyl-CoA synthetase: acs (NGM29_11175), NGM29_13800, acs (NGM29_18160), acs (NGM29_18170).
* N-Formylderivatives => Formate. 10-Formyltetrahydrofolate + H2O <=> Formate + Tetrahydrofolate (R00944, EC 3.5.1.10). Catalysed by formyltetrahydrofolate deformylase: NGM29_04895.

Compounds on the reference map, across all species:
Oxygen; CO2; Ammonia; Pyruvate; Acetyl-CoA; L-Glutamate; 2-Oxoglutarate; Hydrogen peroxide; Acetate; Oxaloacetate; Glycine; Succinate; Glyoxylate; Formate; L-Glutamine; L-Serine; Succinyl-CoA; Propanoyl-CoA; Glycerone phosphate; Butanoyl-CoA; (S)-Malate; Citrate; Glycolate; Hydroxypyruvate; 3-Phospho-D-glycerate; Oxalate; D-Glycerate; Glycolaldehyde; Isocitrate; Oxalyl-CoA; Acetoacetyl-CoA; cis-Aconitate; meso-Tartaric acid; 2-Phospho-D-glycerate; (S)-Methylmalonyl-CoA; Formyl-CoA; Crotonoyl-CoA; Pentanoyl-CoA; (R,R)-Tartaric acid; Dihydroxyfumarate; 2-Phosphoglycolate; 4-Hydroxy-2-oxoglutarate; 2-Hydroxy-3-oxopropanoate; D-Ribulose 1,5-bisphosphate; (R)-Methylmalonyl-CoA; Ethylene glycol; Mesaconate; 3-Ethylmalate; 3-Oxalomalate; 3-Propylmalate; Formyl phosphate; 2-Hydroxy-3-oxoadipate; 2-Hydroxy-3-oxosuccinate; trans-2,3-Epoxysuccinate; (R)-3-Hydroxybutanoyl-CoA; L-threo-3-Methylaspartate; L-Malyl-CoA; L-erythro-3-Methylmalyl-CoA; 2-Methylfumaryl-CoA; N-Formylderivatives; (2S)-Ethylmalonyl-CoA; (2S)-Methylsuccinyl-CoA; (2R)-Ethylmalonyl-CoA; D-Ribulose 1-phosphate

Modules complete in this genome:
* Propanoyl-CoA metabolism, propanoyl-CoA => succinyl-CoA (M00741)
* Glycine cleavage system (M00621)
* Pentose bisphosphate pathway (nucleoside degradation), archaea, nucleoside/NMP => 3-PGA/glycerone phosphate (M00968)

Related pathways:
* Glycolysis / Gluconeogenesis; Citrate cycle (TCA cycle); Pentose phosphate pathway; Ascorbate and aldarate metabolism; Fatty acid degradation; Purine metabolism; Alanine, aspartate and glutamate metabolism; Glycine, serine and threonine metabolism; Pyruvate metabolism; Carbon fixation by Calvin cycle; Vitamin B6 metabolism; Nitrogen metabolism
